A KEGG organism pathway
Organism: Corynebacterium mustelae (Prokaryotes > Bacteria > Actinomycetota > Corynebacterium)
Projected from a reference pathway through KEGG orthologs, so not all of it need apply to this organism.

[Reaction sequence 1]
1) D-Glucose 1-phosphate => dTDP-glucose. dTTP + D-Glucose 1-phosphate <=> Diphosphate + dTDP-glucose (R02328, EC 2.7.7.24). Catalysed by glucose-1-phosphate thymidylyltransferase: rmlA (CMUST_01360).
2) dTDP-glucose => dTDP-4-oxo-6-deoxy-D-glucose. dTDP-glucose <=> dTDP-4-oxo-6-deoxy-D-glucose + H2O (R06513, EC 4.2.1.46). Catalysed by dTDP-glucose 4,6-dehydratase: rmlB (CMUST_01370).
3) dTDP-4-oxo-6-deoxy-D-glucose <=> dTDP-4-dehydro-beta-L-rhamnose (R06514, EC 5.1.3.13). Catalysed by dTDP-4-dehydrorhamnose 3,5-epimerase/reductase: CMUST_01365.
4) dTDP-4-dehydro-beta-L-rhamnose => dTDP-L-rhamnose. dTDP-L-rhamnose + NADP+ <=> dTDP-4-dehydro-beta-L-rhamnose + NADPH + H+ (R02777, EC 1.1.1.133). Catalysed by dTDP-4-dehydrorhamnose 3,5-epimerase/reductase: CMUST_01365.

This pathway is Polyketide sugar unit biosynthesis - Corynebacterium mustelae.
KEGG pathway cmv00523
Class: Metabolism > Metabolism of terpenoids and polyketides

[Modules complete in this genome]
- dTDP-L-Rha biosynthesis, Glc-1P => dTDP-L-Rha (M00793)
